AGORA2 Bacteroides propionicifaciens DSM 19291 JCM 14649: CoA synthesis
Organism: Bacteroides propionicifaciens DSM 19291 JCM 14649
8 reactions and 6 genes.

- apoprotein + CoA => acyl carrier protein + H+ + adenosine 3,5-bismonophosphate(4-) in the cytosol. acyl-carrier protein synthase (EC 2.7.8.7), no gene assigned.
- 2-Dehydropantoate + H+ + NADPH <=> NADP+ + (R)-Pantoate in the cytosol. 2 dehydropantoate 2 reductase (EC 1.1.1.169), encoded by JCM14649_RS06860.
- ATP + (R)-Pantothenate => D-4-Phosphopantothenate + ADP + H+ in the cytosol. Pantothenate Kinase (EC 2.7.1.33), encoded by JCM14649_RS06725 or JCM14649_RS08020.
- D-4-Phosphopantothenate + ATP + L-cysteine => N-((R)-4-Phosphopantothenoyl)-L-cysteine + AMP + H+ + Diphosphate in the cytosol. Phosphopantothenate-Cysteine Ligase (EC 6.3.2.-, 6.3.2.5), encoded by JCM14649_RS03165.
- N-((R)-4-Phosphopantothenoyl)-L-cysteine + H+ => CO2 + Pantetheine 4-phosphate in the cytosol. Phosphopantothenoylcysteine Decarboxylase (EC 4.1.1.36), encoded by JCM14649_RS03165 and JCM14649_RS03165.
- ATP + H+ + Pantetheine 4-phosphate => Dephospho-CoA + Diphosphate in the cytosol. Phosphopantetheine Adenylyltransferase (Ec 2.7.7.3), encoded by JCM14649_RS05090.
- ATP + Dephospho-CoA => ADP + CoA + H+ in the cytosol. Dephospho Coenzyme A Kinase (EC 2.7.1.24), encoded by JCM14649_RS04805.
- D-4-Phosphopantothenate + CTP + L-cysteine => N-((R)-4-Phosphopantothenoyl)-L-cysteine + CMP + H+ + Diphosphate in the cytosol. (R)-4-Phosphopantothenate:L-Cysteine Ligase Ec:6.3.2.5, encoded by JCM14649_RS03165.

Genes: JCM14649_RS04805, JCM14649_RS06860, JCM14649_RS06725, JCM14649_RS08020, JCM14649_RS03165, JCM14649_RS05090